Degradation of beta-catenin by the destruction complex

Organism: Mus musculus
Source: Reactome R-MMU-195253

Inferred computationally, by protein orthology, from the curated human pathway; names of forms and residue numbers follow that pathway's proteins.

Evidence (PubMed): 17143292

Part of: Signaling by WNT
Contains the pathways:
- Beta-catenin phosphorylation cascade
- Repression of WNT target genes

Steps, following the curated links (steps without a link are placed after those that make their inputs):

(1) Phosphorylation of APC component of the destruction complex
Equation: ATP + p-S33,S37,T41,S45-beta-catenin:p-AXIN:GSK3:CK1alpha:ub-APC:PP2A:AMER1 complex -> p-S33,S37,T41,S45 CTNNB1:p-AXIN:CK1alpha:GSK3B:phospho-ub-APC (20 aa repeat region):PP2A:AMER1 complex + ADP
Location: cytosol
Catalyst: p-S33,S37,T41,S45-beta-catenin:p-AXIN:GSK3:CK1alpha:ub-APC:PP2A:AMER1 complex, protein serine/threonine kinase activity (active unit: CK1alpha (GSK3)) (EC 2.7.11.-)
Where:
  p-S33,S37,T41,S45-beta-catenin:p-AXIN:GSK3:CK1alpha:ub-APC:PP2A:AMER1 complex = complex of p-AXIN:GSK3:CK1alpha:ub-APC:PP2A:AMER1 complex, phospho-Ctnnb1 {O-phospho-L-serine at 45, O-phospho-L-threonine at 41, O-phospho-L-serine at 37, O-phospho-L-serine at 33}
  p-AXIN:GSK3:CK1alpha:ub-APC:PP2A:AMER1 complex = complex of GSK3B, phospho-Axin1 {O-phospho-L-threonine at 481, O-phospho-L-serine at 486, O-phospho-L-serine at 493}, AMER1, Csnk1a1, K63polyUb-APC, PP2A
  K63polyUb-APC: with ubiquitinylated lysine
  PP2A = complex of PP2A regulatory subunit B56, PP2A-subunit A, PP2A-catalytic subunit C
  PP2A regulatory subunit B56 = any of Ppp2r5a, Ppp2r5b, Ppp2r5d, Ppp2r5c, Ppp2r5e
  PP2A-subunit A = any of PP2A A subunit (Ppp2r1a), Ppp2r1b
  PP2A-catalytic subunit C = any of PPP2CA, PPP2CB
  p-S33,S37,T41,S45 CTNNB1:p-AXIN:CK1alpha:GSK3B:phospho-ub-APC (20 aa repeat region):PP2A:AMER1 complex = complex of GSK3B, phospho-Ctnnb1 {O-phospho-L-serine at 45, O-phospho-L-threonine at 41, O-phospho-L-serine at 37, O-phospho-L-serine at 33}, phospho-Axin1 {O-phospho-L-threonine at 481, O-phospho-L-serine at 486, O-phospho-L-serine at 493}, AMER1, Csnk1a1, phospho-Apc, PP2A
  phospho-Apc: with phosphorylated residue, ubiquitinylated lysine
Evidence (PubMed): 11707392, 12628243, 16753179, 17143292, 15327769
Follows, from another pathway: Phosphorylation of phospho-(Ser45,Thr41,Ser37) at Ser33 by GSK-3 (in Beta-catenin phosphorylation cascade)
Followed by: step 2

(2) Dissociation of beta-catenin from Axin and association of beta catenin with phospho-(20 aa) APC in the detruction complex
Equation: p-S33,S37,T41,S45 CTNNB1:p-AXIN:CK1alpha:GSK3B:phospho-ub-APC (20 aa repeat region):PP2A:AMER1 complex -> p-S33,S37,T41,S45 CTNNB1:p-AXIN:CK1alpha:GSK3B:phospho-ub-APC (20 aa repeat region):PP2A:AMER1 complex
Location: cytosol
Evidence (PubMed): 15327768, 16753179, 15327769
Followed by: step 3

(3) Association of beta-catenin with the RBX1:SCF(beta-TrCP1) ubiquitin ligase complex
Equation: p-S33,S37,T41,S45 CTNNB1:p-AXIN:CK1alpha:GSK3B:phospho-ub-APC (20 aa repeat region):PP2A:AMER1 complex + BTRC:CUL1:RBX1:SKP1 -> RBX1:SKP1:CUL1:beta-TrCP1:phosphorylated beta-catenin complex
Location: cytosol
Where:
  BTRC:CUL1:RBX1:SKP1 = complex of SKP1, RBX1, Cul1, Ghost homologue of BTRC
  RBX1:SKP1:CUL1:beta-TrCP1:phosphorylated beta-catenin complex = complex of p-S33,S37,T41,S45 CTNNB1:p-AXIN:CK1alpha:GSK3B:phospho-ub-APC (20 aa repeat region):PP2A:AMER1 complex, BTRC:CUL1:RBX1:SKP1
Evidence (PubMed): 10023660, 9990852
Followed by: step 4

(4) Multi-ubiquitination of phospho-beta-catenin by RBX1:SCF(beta-TrCP1)
Equation: RBX1:SKP1:CUL1:beta-TrCP1:phosphorylated beta-catenin complex + 4 ubiquitin -> ubiquitinated phospho-beta-catenin:RBX1:SCF(beta-TrCP1) complex
Location: cytosol
Where:
  ubiquitin = any of Ubiquitin (Uba52), Ubiquitin (Ubb 1), Ubiquitin (Pps27a) (Rps27a), Rps27a(77-152), Ubiquitin (Ubc 1), Ubiquitin (Ubc 2), Ubiquitin (Ubc 3), Ubiquitin related 1 (Ubc r1), Ubiquitin (Ubc 4), Ubiquitin (Ubc 5), Ubiquitin (Ubc 6), Ubiquitin (Ubc 7), Ubiquitin (Ubc 8)
  ubiquitinated phospho-beta-catenin:RBX1:SCF(beta-TrCP1) complex = complex of RBX1:SKP1:CUL1:beta-TrCP1:phosphorylated beta-catenin complex, 4 ubiquitin
Evidence (PubMed): 12820959
Followed by: step 5

(5) Degradation of ubiquitinated beta catenin by the proteasome
Equation: ubiquitinated phospho-beta-catenin:RBX1:SCF(beta-TrCP1) complex -> BTRC:CUL1:RBX1:SKP1 + p-AXIN:CK1alpha:GSK3B:phospho-APC (20 aa repeat region):PP2A:AMER1 complex + 4 ubiquitin
Location: cytosol
Catalyst: 26S proteasome, endopeptidase activity
Where:
  p-AXIN:CK1alpha:GSK3B:phospho-APC (20 aa repeat region):PP2A:AMER1 complex = complex of GSK3B, phospho-Axin1 {O-phospho-L-threonine at 481, O-phospho-L-serine at 486, O-phospho-L-serine at 493}, AMER1, Csnk1a1, phospho-Apc, PP2A
  26S proteasome = complex of 19S regulatory particle, 20S core particle
  19S regulatory particle = complex of 19S RP base, 19S RP lid
  19S RP base = complex of Adrm1, PSMC2:PSMC1:PSMD2, Psmd1, Psmc4:Psmc5, PSMC3:PSMC6
  PSMC2:PSMC1:PSMD2 = complex of Psmd2, PSMC2:PSMC1
  PSMC2:PSMC1 = complex of Psmc1, PSMC2
  Psmc4:Psmc5 = complex of Psmc4, Psmc5
  PSMC3:PSMC6 = complex of PSMC3, Psmc6
  19S RP lid = complex of PSMD8, 19S RP lid particle 2
  19S RP lid particle 2 = complex of 19S RP Lid Module 1, 19S RP lid particle 3
  19S RP Lid Module 1 = complex of PSMD7:PSMD12:PSMD13:PSMD14, Psmd11
  PSMD7:PSMD12:PSMD13:PSMD14 = complex of Psmd14, Psmd12, Psmd13, PSMD7
  19S RP lid particle 3 = complex of PSMD3, Ghost homologue of SEM1, Psmd6
  20S core particle = complex of 2 20S CP outer ring, 2 20S CP inner ring
  20S CP outer ring = complex of Psma3, Psma2, Psma1, Psma6, Psma4, Psma5, PSMA7
  20S CP inner ring = complex of PSMB1, Psmb4, PSMB5, Psmb7, PSMB6, Psmb2, Psmb3
Evidence (PubMed): 17183061

(6) Assembly of the destruction complex
Equation: GSK3B + AXIN1 + AMER1 + Csnk1a1 + K63polyUb-APC + PP2A -> AXIN:GSK3:CK1alpha:ub-APC:PP2A:AMER1 complex
Location: cytosol
Where:
  AXIN:GSK3:CK1alpha:ub-APC:PP2A:AMER1 complex = complex of GSK3B, AXIN1, AMER1, Csnk1a1, K63polyUb-APC, PP2A
Evidence (PubMed): 10092233, 17143292, 17510365, 12554650
Followed by: step 7

(7) AXIN is phosphorylated in the destruction complex
Equation: AXIN:GSK3:CK1alpha:ub-APC:PP2A:AMER1 complex + 3 ATP -> p-AXIN:GSK3:CK1alpha:ub-APC:PP2A:AMER1 complex + 3 ADP
Location: cytosol
Catalyst: AXIN:GSK3:CK1alpha:ub-APC:PP2A:AMER1 complex, protein serine/threonine kinase activity (EC 2.7.11.-)
Evidence (PubMed): 10581160, 10196136, 22101459, 10421629, 23256519, 23579495, 17318175, 9482734
Followed by: step 8

(8) Association of beta-catenin with the destruction complex
Equation: p-AXIN:GSK3:CK1alpha:ub-APC:PP2A:AMER1 complex + CTNNB1 -> CTNNB1:p-AXIN:GSK3:CK1alpha:ub-APC:PP2A:AMER1 complex
Location: cytosol
Where:
  CTNNB1:p-AXIN:GSK3:CK1alpha:ub-APC:PP2A:AMER1 complex = complex of p-AXIN:GSK3:CK1alpha:ub-APC:PP2A:AMER1 complex, CTNNB1
Evidence (PubMed): 11707392, 15327768, 16753179, 15327769
Leads on, in another pathway, to: Phosphorylation of beta-catenin at Ser45 by CK1 alpha (in Beta-catenin phosphorylation cascade)

(9) ZRANB1 binds APC
Equation: ZRANB1 + K63polyUb-APC -> ZRANB1:K63polyUb-APC
Location: cytosol
Where:
  ZRANB1:K63polyUb-APC = complex of ZRANB1, K63polyUb-APC
Evidence (PubMed): 18281465

Genes (sub-pathways included) (66): Adrm1, Amer1, Apc, Axin1, Csnk1a1, Ctbp1, Ctbp2, Ctnnb1, Cul1, Frat1, Frat2, Gsk3b, Lef1, Ppp2ca, Ppp2cb, Ppp2r1a, Ppp2r1b, Ppp2r5a, Ppp2r5b, Ppp2r5c, Ppp2r5d, Ppp2r5e, Psma1, Psma2, Psma3, Psma4, Psma5, Psma6, Psma7, Psmb1, Psmb2, Psmb3, Psmb4, Psmb5, Psmb6, Psmb7, Psmc1, Psmc2, Psmc3, Psmc4, Psmc5, Psmc6, Psmd1, Psmd11, Psmd12, Psmd13, Psmd14, Psmd2, Psmd3, Psmd6, Psmd7, Psmd8, Rbx1, Rps27a, Skp1, Tcf7, Tcf7l1, Tcf7l2, Tle1, Tle2, Tle3, Tle4, Uba52, Ubb, Ubc, Zranb1